Selenocompound metabolism - Nocardia terpenica
KEGG pathway ntp00450
Organism: Nocardia terpenica (Prokaryotes > Bacteria > Actinomycetota > Nocardia)
The steps and any description are KEGG's general ones. This genome's genes are matched to them by orthology.
Class: Metabolism > Metabolism of other amino acids

Reactions
L-Selenocysteine => L-Alanine + Hydrogen selenide. L-Selenocysteine + Reduced acceptor <=> Hydrogen selenide + L-Alanine + Acceptor (R03599, EC 4.4.1.16). Catalysed by cysteine desulfurase / selenocysteine lyase: CRH09_01330, CRH09_20980, CRH09_22030, CRH09_26965.
Selenate => Adenylyl selenate. ATP + Selenate <=> Diphosphate + Adenylyl selenate (R04929, EC 2.7.7.4). Catalysed by bifunctional enzyme CysN/CysC: cysC (CRH09_12420); sulfate adenylyltransferase subunit 1: CRH09_10750; sulfate adenylyltransferase subunit 2: CRH09_10755, CRH09_12415.
L-Selenocysteine => L-Selenocystathionine. O-Phosphorylhomoserine + L-Selenocysteine <=> L-Selenocystathionine + Orthophosphate (R04944, EC 2.5.1.48). Catalysed by cystathionine gamma-synthase: CRH09_34180.
Selenohomocysteine => L-Selenomethionine. Selenohomocysteine + 5-Methyltetrahydropteroyltri-L-glutamate <=> L-Selenomethionine + Tetrahydropteroyltri-L-glutamate (R09365, EC 2.1.1.13, 2.1.1.14). Catalysed by 5-methyltetrahydrofolate--homocysteine methyltransferase: metH (CRH09_17055); 5-methyltetrahydropteroyltriglutamate--homocysteine methyltransferase: CRH09_28245, CRH09_37240.
L-Selenomethionine => Selenomethionyl-tRNA(Met). ATP + L-Selenomethionine + tRNA(Met) <=> AMP + Diphosphate + Selenomethionyl-tRNA(Met) (R04773, EC 6.1.1.10). Catalysed by methionyl-tRNA synthetase: CRH09_08340, CRH09_22825, CRH09_34815.
L-Selenocysteine => L-Selenocystathionine. O-Succinyl-L-homoserine + L-Selenocysteine <=> L-Selenocystathionine + Succinate (R04946, EC 2.5.1.48). Catalysed by cystathionine gamma-synthase: CRH09_34180.
Selenate => Selenite. Selenite + H2O + Ferricytochrome c <=> Selenate + Ferrocytochrome c (R07229, EC 1.97.1.9). Catalysed by putative selenate reductase molybdopterin-binding subunit: CRH09_37260.
Selenite => Hydrogen selenide. Hydrogen selenide + 3 NADP+ + 3 H2O <=> Selenite + 3 NADPH + 5 H+ (R03596, EC 1.8.1.9). Catalysed by thioredoxin reductase (NADPH): CRH09_37505, trxB (CRH09_39515).
Methylselenic acid => Methaneselenol. 2 NADPH + 2 H+ + Methylselenic acid <=> 2 NADP+ + 2 H2O + Methaneselenol (R09372, EC 1.8.1.9). Catalysed by thioredoxin reductase (NADPH): CRH09_37505, trxB.

Compounds on the reference map, across all species
Protein; L-Alanine; Hydrogen selenide; Dimethyl selenide; Selenophosphoric acid; L-Selenomethionine; Selenomethionyl-tRNA(Met); Selenite; Adenylyl selenate; L-Selenocysteine; Se-Methyl-L-selenocysteine; Se-Methylselenomethionine; gamma-Glutamyl-Se-methylselenocysteine; Selenate; Selenohomocysteine; L-Selenocystathionine; Methaneselenol; L-Seryl-tRNA(Sec); L-Selenocysteinyl-tRNA(Sec); O-Phosphoseryl-tRNA(Sec); Selenodiglutathione; Glutathioselenol; Trimethylselenonium; 1-Methylseleno-N-acetyl-D-galactosamine; Methylselenic acid; Methylselenopyruvate; Methylselenocysteine Se-oxide
